DNA replication in Paenibacillus lutimineralis

Class: Genetic information processing. Proteins placed by automatic annotation (unreviewed entries).

Member: ribonucleoside-diphosphate reductase (EC 1.17.4.1). Genes: nrdF (EI981_18790, A0A3Q9IAK2), nrdE (EI981_18795, A0A3Q9ICU8), EI981_03210 (A0A3Q9ICY8), EI981_03215 (A0A3S9UTH5)
  a 2'-deoxyribonucleoside 5'-diphosphate + [thioredoxin]-disulfide + H2O = a ribonucleoside 5'-diphosphate + [thioredoxin]-dithiol [RHEA:23252]
